DTTP biosynthesis in Serratia oryzae

Class: Pyrimidine metabolism. Proteins placed by automatic annotation (unreviewed entries).

Member: thymidylate synthase (EC 2.1.1.45). Genes: thyA (BMI79_18390, A0A1S8CFG1)
  dUMP + (6R)-5,10-methylene-5,6,7,8-tetrahydrofolate = 7,8-dihydrofolate + dTMP [RHEA:12104]
